Fatty acid beta-oxidation in Gandjariella thermophila

Class: Lipid metabolism. Proteins placed by automatic annotation (unreviewed entries).

Member: 3-hydroxyacyl-CoA dehydrogenase (EC 1.1.1.35). Genes: fadB (GTS_43660, A0A4D4JFT0), GTS_45760 (A0A4D4JGD3)
  a (3S)-3-hydroxyacyl-CoA + NAD(+) = a 3-oxoacyl-CoA + NADH + H(+) [RHEA:22432]
